MapMan bin: RNA processing > messenger ribonucleoparticle (mRNP) export > TREX/THO mRNP trafficking complex > THO subcomplex > component THOC7
Species: Brassica napus
Database: MapMan bin assignment (PLAZA 5.0)
Identifier: 16.10.1.1.6
Parent bin: RNA processing > messenger ribonucleoparticle (mRNP) export > TREX/THO mRNP trafficking complex > THO subcomplex

Genes assigned to this bin (2):
- A05p44170
- C05p63850
